ecModel_batch (Yeast-Species-GEMs, ec_Kluyveromyces_lactis_GEM): Reactions with no subsystem (part 5 of 17)
Organism: Kluyveromyces lactis
3409 reactions and 647 genes.

- D-galactose [vacuole] -> D-galactose [cytoplasm]. Probable metabolite transport protein YBR241C (reversible), encoded by KLLA0_F06853g.
- D-galactose + D-glucose + 8.1952e-08 prot_P00723 -> H2O + lactose in the cytoplasm. Lactose galactohydrolase (No1), encoded by BGAL_KLULA.
- H2O + lactose + 4.4092e-08 prot_P00723 -> D-galactose + alpha-D-Glucose in the cytoplasm. Lactose galactohydrolase (No1), encoded by BGAL_KLULA.
- D-galactose + alpha-D-Glucose + 8.1952e-08 prot_P00723 -> H2O + lactose in the cytoplasm. Lactose galactohydrolase (reversible) (No1), encoded by BGAL_KLULA.
- D-glucose + alpha-D-Glucose -> H2O + Isomaltose in the cytoplasm. Isomaltose 6-alpha-D-glucanohydrolase (reversible) (EC 3.2.1.10), encoded by Q6CSK8_KLULA.
- H2O + Isomaltose -> D-glucose + alpha-D-Glucose in the cytoplasm. Isomaltose 6-alpha-D-glucanohydrolase (EC 3.2.1.10), encoded by Q6CSK8_KLULA.
- D-glucose [cytoplasm] -> D-glucose [vacuole]. glucose transport, vacuolar, encoded by KLLA0_F06853g.
- D-glucose [vacuole] -> D-glucose [cytoplasm]. glucose transport, vacuolar (reversible), encoded by KLLA0_F06853g.
- D-fructose + D-glucose -> H2O + sucrose in the cytoplasm. sucrose glucohydrolase (reversible) (EC 3.2.1.10), encoded by Q6CSK8_KLULA.
- H2O + sucrose -> D-fructose + D-glucose in the cytoplasm. sucrose glucohydrolase (EC 3.2.1.10), encoded by Q6CSK8_KLULA.
- D-fructose [cytoplasm] -> D-fructose [vacuole]. Probable metabolite transport protein YBR241C, encoded by KLLA0_F06853g.
- D-fructose [vacuole] -> D-fructose [cytoplasm]. Probable metabolite transport protein YBR241C (reversible), encoded by KLLA0_F06853g.
- D-fructose + H+ + NADH -> NAD + Mannitol in the cytoplasm. D-Mannitol:NAD+ 2-oxidoreductase (reversible) (EC 1.1.1.-), encoded by DSF1 or KLLA0_E22397g or KLLA0_E24003g.
- NAD + Mannitol -> D-fructose + H+ + NADH in the cytoplasm. D-Mannitol:NAD+ 2-oxidoreductase (EC 1.1.1.-), encoded by DSF1 or KLLA0_E22397g or KLLA0_E24003g.
- 2 D-glucose -> 2 H2O + Dextrin in the cytoplasm. Dextrin 6-alpha-D-glucanohydrolase (reversible) (EC 3.2.1.10), encoded by Q6CSK8_KLULA.
- 2 H2O + Dextrin -> 2 D-glucose in the cytoplasm. Dextrin 6-alpha-D-glucanohydrolase (EC 3.2.1.10), encoded by Q6CSK8_KLULA.
- D-glucose + methanol -> H2O + methyl alpha-D-glucopyranoside in the cytoplasm. beta-glucosidase (methyl-alpha-D-glucoside) (reversible) (EC 3.2.1.21), no gene assigned.
- H2O + methyl alpha-D-glucopyranoside -> D-glucose + methanol in the cytoplasm. beta-glucosidase (methyl-alpha-D-glucoside) (EC 3.2.1.21), no gene assigned.
- ATP + D-glucose + 1.8618e-07 prot_Q6CUZ3 -> ADP + D-glucose 6-phosphate in the cytoplasm. ATP:D-glucose 6-phosphotransferase (No1), encoded by EMI2.
- D-glucose 6-phosphate [cytoplasm] -> D-glucose 6-phosphate [extracellular]. D-glucose 6-phosphate transport (reversible), no gene assigned.
- D-glucose 6-phosphate [extracellular] -> D-glucose 6-phosphate [cytoplasm]. D-glucose 6-phosphate transport, no gene assigned.
- methanol [cytoplasm] -> methanol [extracellular]. Methanol diffusion, no gene assigned.
- H+ [cytoplasm] + methyl alpha-D-glucopyranoside [cytoplasm] -> H+ [extracellular] + methyl alpha-D-glucopyranoside [extracellular]. alpha-Methyl-D-glucoside transport via proton symport (reversible), no gene assigned.
- H+ [extracellular] + methyl alpha-D-glucopyranoside [extracellular] -> H+ [cytoplasm] + methyl alpha-D-glucopyranoside [cytoplasm]. alpha-Methyl-D-glucoside transport via proton symport, no gene assigned.
- sucrose + stachyose -> 2 raffinose in the cytoplasm. stachyose synthase (EC 2.4.1.-), no gene assigned.
- 2 alpha-D-Glucose -> H2O + Starch in the cytoplasm. Oligo-1,6-glucosidase IMA2 (EC 3.2.1.10) (Alpha-glucosidase) (Isomaltase 2) (reversible), encoded by Q6CSK8_KLULA.
- H2O + Starch -> 2 alpha-D-Glucose in the cytoplasm. Oligo-1,6-glucosidase IMA2 (EC 3.2.1.10) (Alpha-glucosidase) (Isomaltase 2), encoded by Q6CSK8_KLULA.
- phosphate [cytoplasm] -> phosphate [Golgi]. phosphate transport, no gene assigned.
- UDP [cytoplasm] -> UDP [Golgi]. UDP transport, no gene assigned.
- UDP [cytoplasm] -> UDP [nucleus]. UDP transport, no gene assigned.
- ATP [cytoplasm] + ADP [vacuole] -> ADP [cytoplasm] + ATP [vacuole]. ATP transport (EC 2.7.4.6), no gene assigned.
- ATP [cytoplasm] + ADP [endoplasmic reticulum membrane] -> ADP [cytoplasm] + ATP [endoplasmic reticulum membrane]. ATP transport (EC 2.7.4.6), no gene assigned.
- H2O + estrone 3-sulfate -> H+ + sulphate + estrone in the cytoplasm. Estrone 3-sulfate sulfohydrolase (EC 3.1.6.1, 3.1.6.2), encoded by KLLA0_F03146g.
- H2O + oxygen + sarcosine -> formaldehyde + hydrogen peroxide + L-glycine in the cytoplasm. sarcosine:oxygen oxidoreductase (demethylating) (EC 1.5.3.1), encoded by KLLA0_F02860g.
- H+ + NADPH + oxygen + Benzoate -> 4-hydroxybenzoate + H2O + NADP(+) in the cytoplasm. benzoate,[reduced DPH---hemoprotein reductase]:oxygen oxidoreductase (4-hydroxylating) (EC 1.14.13.12), encoded by KLLA0_D11638g.
- H2O + oxygen + D-aspartate -> ammonium + hydrogen peroxide + oxaloacetate in the cytoplasm. D-Aspartate:oxygen oxidoreductase (deaminating) (EC 1.4.3.1, 1.4.3.15), encoded by KLLA0_A02475g.
- H2O + 4-carboxylatomethylenebut-2-en-4-olide -> H+ + maleylacetate in the cytoplasm. 4-Carboxymethylenebut-2-en-4-olide lactonohydrolase (EC 3.1.1.45), no gene assigned.
- H2O + trans-4-carboxymethylenebut-2-en-4-olide -> H+ + maleylacetate in the cytoplasm. 4-carboxymethylenebut-2-en-4-olide lactonohydrolase (EC 3.1.1.45), no gene assigned.
- ATP [cytoplasm] + glutathione [extracellular] + H2O [cytoplasm] -> ADP [cytoplasm] + glutathione [cytoplasm] + H+ [cytoplasm] + phosphate [cytoplasm]. MNXR100447, encoded by STE6.
- oxygen + 3-dimethylallyl-4-hydroxyphenylpyruvate -> CO2 + 3-Dimethylallyl-4-hydroxymandelic acid in the cytoplasm. R06758, encoded by KLLA0_B12980g.
- FADH2 + acryloyl-CoA -> FAD + H+ + propionyl-CoA in the cytoplasm. MNXR103101 (EC 1.3.8.7), encoded by KLLA0_E15181g.
- 2-(carboxymethyl)-5-oxo-2,5-dihydro-2-furoate -> H+ + 3-carboxy-cis,cis-muconate in the cytoplasm. 2-Carboxy-2,5-dihydro-5-oxofuran-2-acetate lyase (decyclizing) (EC 5.5.1.2), no gene assigned.
- H+ + prephenate -> CO2 + H2O + keto-phenylpyruvate in the cytoplasm. prephenate dehydratase (EC 4.2.1.51), encoded by Q6CP67_KLULA.
- N-(5-phospho-beta-D-ribosyl)anthranilate -> 1-(2-carboxyphenylamino)-1-deoxy-D-ribulose 5-phosphate in the cytoplasm. phosphoribosylanthranilate isomerase (EC 5.3.1.24), no gene assigned.
- 3-dehydro-4-methylzymosterol + H+ + NADPH -> 4alpha-methylzymosterol + NADP(+) in the cytoplasm. C-3 sterol keto reductase (4-methylzymosterol) (EC 1.1.1.270), no gene assigned.
- H+ + NADPH + zymosterol intermediate 2 -> NADP(+) + zymosterol in the cytoplasm. C-3 sterol keto reductase (zymosterol) (EC 1.1.1.270), no gene assigned.
- zymosterol [cytoplasm] -> zymosterol [endoplasmic reticulum membrane]. zymosterol transport, cytoplasm-ER membrane, no gene assigned.
- zymosterol [endoplasmic reticulum membrane] -> zymosterol [lipid particle]. zymosterol transport, ER membrane-lipid particle, no gene assigned.
- zymosterol [lipid particle] -> zymosterol [endoplasmic reticulum membrane]. zymosterol transport, ER membrane-lipid particle (reversible), no gene assigned.
- zymosterol [endoplasmic reticulum membrane] -> zymosterol [cytoplasm]. zymosterol transport, cytoplasm-ER membrane (reversible), no gene assigned.
- zymosterol [cytoplasm] -> zymosterol [cell envelope]. zymosterol transport (reversible), encoded by PDR11 or AUS1.
- zymosterol [cell envelope] -> zymosterol [cytoplasm]. zymosterol transport, encoded by PDR11 or AUS1.
- zymosterol [cell envelope] -> zymosterol [extracellular]. zymosterol transport (reversible), encoded by PDR11 or AUS1.
- zymosterol [extracellular] -> zymosterol [cell envelope]. zymosterol transport, encoded by PDR11 or AUS1.
- ADP [mitochondrion] + 3 H+ [cytoplasm] + phosphate [mitochondrion] -> ATP [mitochondrion] + 2 H+ [mitochondrion] + H2O [mitochondrion]. ATP synthase (EC 3.6.3.14), no gene assigned.
- ADP [mitochondrion] + ATP [cytoplasm] -> ADP [cytoplasm] + ATP [mitochondrion]. ADP/ATP transporter (reversible), encoded by PET9 or AAC3.
- ammonium [cytoplasm] -> ammonium [extracellular]. ammonia transport (reversible), encoded by ATO3 or MEP1 or KLLA0_D07744g or MEP3.
- H+ [cytoplasm] + phosphate [cytoplasm] -> H+ [extracellular] + phosphate [extracellular]. phosphate transport (reversible), encoded by PHO89 or PHO87 or PHO90 or PHO84 or PHO91.
- H+ [cytoplasm] + sodium [extracellular] -> H+ [extracellular] + sodium [cytoplasm]. sodium proton antiporter (reversible), encoded by NHX1 or NHA1.
- H2O [cytoplasm] -> H2O [extracellular]. water diffusion (reversible), encoded by KLLA0_B10010g.
- ADP [nucleus] -> ADP [cytoplasm]. ADP transport (reversible), no gene assigned.
- ADP [endoplasmic reticulum] -> ADP [cytoplasm]. ADP transport (reversible), no gene assigned.
- AMP [cytoplasm] -> AMP [nucleus]. AMP transport (reversible), no gene assigned.
- ATP [nucleus] -> ATP [cytoplasm]. ATP diffusion (reversible), no gene assigned.
- ATP [endoplasmic reticulum] -> ATP [cytoplasm]. ATP transport (reversible), no gene assigned.
- CO2 [endoplasmic reticulum] -> CO2 [cytoplasm]. CO2 transport (reversible), no gene assigned.
- CO2 [cytoplasm] -> CO2 [nucleus]. CO2 transport (reversible), no gene assigned.
- CO2 [peroxisome] -> CO2 [cytoplasm]. CO2 transport (reversible), no gene assigned.
- CO2 [mitochondrion] -> CO2 [cytoplasm]. CO2 transport (reversible), no gene assigned.
- CO2 [extracellular] -> CO2 [cytoplasm]. CO2 transport (reversible), no gene assigned.
- CoA [endoplasmic reticulum] -> CoA [cytoplasm]. coenzyme A transport (reversible), no gene assigned.
- CoA [nucleus] -> CoA [cytoplasm]. coenzyme A transport (reversible), no gene assigned.
- CoA [cytoplasm] -> CoA [peroxisome]. coenzyme A transport (reversible), no gene assigned.
- diphosphate [peroxisome] -> diphosphate [cytoplasm]. diphosphate transport (reversible), no gene assigned.
- GDP [cytoplasm] -> GDP [Golgi]. GDP transport (reversible), no gene assigned.
- GDP [nucleus] -> GDP [cytoplasm]. GDP transport (reversible), no gene assigned.
- H+ [endoplasmic reticulum] -> H+ [cytoplasm]. H+ diffusion (reversible), no gene assigned.
- H+ [Golgi] -> H+ [cytoplasm]. H+ diffusion (reversible), no gene assigned.
- H+ [lipid particle] -> H+ [cytoplasm]. H+ diffusion (reversible), no gene assigned.
- H+ [nucleus] -> H+ [cytoplasm]. H+ diffusion (reversible), no gene assigned.
- H+ [peroxisome] -> H+ [cytoplasm]. H+ diffusion (reversible), no gene assigned.
- H+ [vacuole] -> H+ [cytoplasm]. H+ diffusion (reversible), no gene assigned.
- hydrogen peroxide [nucleus] -> hydrogen peroxide [cytoplasm]. hydrogen peroxide transport (reversible), no gene assigned.
- NADPH [endoplasmic reticulum] -> NADPH [cytoplasm]. NADPH transport (reversible), no gene assigned.
- ammonium [mitochondrion] -> ammonium [cytoplasm]. NH3 transport (reversible), no gene assigned.
- oxygen [endoplasmic reticulum] -> oxygen [cytoplasm]. O2 transport (reversible), no gene assigned.
- oxygen [mitochondrion] -> oxygen [cytoplasm]. O2 transport (reversible), no gene assigned.
- oxygen [cytoplasm] -> oxygen [extracellular]. O2 transport (reversible), no gene assigned.
- oxygen [peroxisome] -> oxygen [cytoplasm]. O2 transport (reversible), no gene assigned.
- phosphate [vacuole] -> phosphate [cytoplasm]. phosphate transport (reversible), encoded by PHO91.
- diphosphate [mitochondrion] -> diphosphate [cytoplasm]. pyrophosphate transport (reversible), no gene assigned.
- H2O [endoplasmic reticulum] -> H2O [cytoplasm]. water diffusion (reversible), encoded by KLLA0_B10010g.
- H2O [Golgi] -> H2O [cytoplasm]. water diffusion (reversible), no gene assigned.
- H2O [mitochondrion] -> H2O [cytoplasm]. water diffusion (reversible), no gene assigned.
- H2O [nucleus] -> H2O [cytoplasm]. water diffusion (reversible), no gene assigned.
- H2O [peroxisome] -> H2O [cytoplasm]. water diffusion (reversible), no gene assigned.
- H2O [vacuole] -> H2O [cytoplasm]. water diffusion (reversible), no gene assigned.
- CoA [lipid particle] -> CoA [cytoplasm]. coenzyme A: cytoplasm to LP (reversible), no gene assigned.
- H+ [endoplasmic reticulum membrane] -> H+ [cytoplasm]. H+ transport, cytoplasm-ER membrane (reversible), no gene assigned.
- H2O [endoplasmic reticulum membrane] -> H2O [cytoplasm]. H2O transport, cytoplasm-ER membrane (reversible), encoded by KLLA0_B10010g.
- CO2 [endoplasmic reticulum membrane] -> CO2 [cytoplasm]. CO2 transport, cytoplasm-ER membrane (reversible), no gene assigned.
- CoA [endoplasmic reticulum membrane] -> CoA [cytoplasm]. coenzyme A transport, cytoplasm-ER membrane (reversible), no gene assigned.
- NADPH [endoplasmic reticulum membrane] -> NADPH [cytoplasm]. NADPH transport, cytoplasm-ER membrane (reversible), no gene assigned.
- oxygen [endoplasmic reticulum membrane] -> oxygen [cytoplasm]. O2 transport, cytoplasm-ER membrane (reversible), no gene assigned.
- NADH [endoplasmic reticulum membrane] -> NADH [cytoplasm]. NADH transport, cytoplasm-ER membrane (reversible), no gene assigned.
- NAD [endoplasmic reticulum membrane] -> NAD [cytoplasm]. NAD transport, cytoplasm-ER membrane (reversible), no gene assigned.
- diphosphate [endoplasmic reticulum membrane] -> diphosphate [cytoplasm]. diphosphate transport, cytoplasm-ER membrane (reversible), no gene assigned.
- phosphate [endoplasmic reticulum membrane] -> phosphate [cytoplasm]. phosphate transport, cytoplasm-ER membrane (reversible), no gene assigned.
- CMP [endoplasmic reticulum membrane] -> CMP [cytoplasm]. CMP transport, cytoplasm-ER membrane (reversible), no gene assigned.
- ATP [endoplasmic reticulum membrane] -> ATP [cytoplasm]. ATP transport, cytoplasm-ER membrane (reversible), no gene assigned.
- AMP [endoplasmic reticulum membrane] -> AMP [cytoplasm]. AMP transport, cytoplasm-ER membrane (reversible), no gene assigned.
- NADPH [lipid particle] -> NADPH [cytoplasm]. NADPH transport, cytoplasm-lipid particle (reversible), no gene assigned.
- ATP [lipid particle] -> ATP [cytoplasm]. ATP transport, cytoplasm-lipid particle (reversible), no gene assigned.
- AMP [lipid particle] -> AMP [cytoplasm]. AMP transport, cytoplasm-lipid particle (reversible), no gene assigned.
- diphosphate [lipid particle] -> diphosphate [cytoplasm]. diphosphate transport, cytoplasm-lipid particle (reversible), no gene assigned.
- H2O [lipid particle] -> H2O [cytoplasm]. H2O transport, cytoplasm-lipid particle (reversible), no gene assigned.
- ATP [cell envelope] -> ATP [cytoplasm]. ATP transport, cytoplasm-cell envelope (reversible), no gene assigned.
- ADP [cell envelope] -> ADP [cytoplasm]. ADP transport, cytoplasm-cell envelope (reversible), no gene assigned.
- H+ [cell envelope] -> H+ [cytoplasm]. H+ transport, cytoplasm-cell envelope (reversible), no gene assigned.
- H2O [cell envelope] -> H2O [cytoplasm]. H2O transport, cytoplasm-cell envelope (reversible), encoded by KLLA0_B10010g.
- phosphate [cell envelope] -> phosphate [cytoplasm]. phosphate transport, cytoplasm-cell envelope (reversible), encoded by PHO87 or PHO90 or PHO84.
- H2O [vacuolar membrane] -> H2O [cytoplasm]. H2O transport, cytoplasm-vacuolar membrane (reversible), no gene assigned.
- phosphate [vacuolar membrane] -> phosphate [cytoplasm]. phosphate transport, cytoplasm-vacuolar membrane (reversible), encoded by PHO91.
- H+ [vacuolar membrane] -> H+ [cytoplasm]. H+ transport, cytoplasm-vacuolar membrane (reversible), no gene assigned.
- ATP [vacuolar membrane] -> ATP [cytoplasm]. ATP transport, cytoplasm-vacuolar membrane (reversible), no gene assigned.
- ADP [vacuolar membrane] -> ADP [cytoplasm]. ADP transport, cytoplasm-vacuolar membrane (reversible), no gene assigned.
- CO2 [vacuolar membrane] -> CO2 [cytoplasm]. carbon dioxide transport, cytoplasm-vacuolar membrane (reversible), no gene assigned.
- H2O [Golgi membrane] -> H2O [cytoplasm]. H2O transport, cytoplasm-Golgi membrane (reversible), no gene assigned.
- phosphate [Golgi membrane] -> phosphate [cytoplasm]. phosphate transport, cytoplasm-Golgi membrane (reversible), no gene assigned.
- H+ [Golgi membrane] -> H+ [cytoplasm]. H+ transport, cytoplasm-Golgi membrane (reversible), no gene assigned.
- CO2 [Golgi membrane] -> CO2 [cytoplasm]. carbon dioxide transport, cytoplasm-Golgi membrane (reversible), no gene assigned.
- ATP [Golgi membrane] -> ATP [cytoplasm]. ATP transport, cytoplasm-Golgi membrane (reversible), no gene assigned.
- ADP [Golgi membrane] -> ADP [cytoplasm]. ADP transport, cytoplasm-Golgi membrane (reversible), no gene assigned.
- H2O [mitochondrial membrane] -> H2O [cytoplasm]. H2O transport, cytoplasm-mitochondrial membrane (reversible), no gene assigned.
- CO2 [mitochondrial membrane] -> CO2 [cytoplasm]. carbon dioxide transport, cytoplasm-mitochondrial membrane (reversible), no gene assigned.
- CoA [cytoplasm] -> CoA [mitochondrial membrane]. coenzyme A transport, mitochondrial membrane-cytoplasm (reversible), encoded by LEU5.
- H+ [mitochondrial membrane] -> H+ [mitochondrion]. H+ transport, mitochondrion-mitochondrial membrane (reversible), no gene assigned.
- CMP [mitochondrial membrane] -> CMP [mitochondrion]. CMP transport, mitochondrion-mitochondrial membrane (reversible), encoded by RIM2.
- phosphate [mitochondrial membrane] -> phosphate [mitochondrion]. phosphate transport, mitochondrion-mitochondrial membrane (reversible), encoded by MIR1.
- diphosphate [mitochondrial membrane] -> diphosphate [mitochondrion]. diphosphate transport, mitochondrion-mitochondrial membrane (reversible), no gene assigned.
- diphosphate [cytoplasm] + 2 H+ [cytoplasm] -> 2 H+ [extracellular] + diphosphate [extracellular]. Pyrophosphate transport in via proton symport (reversible), no gene assigned.
- AMP [cytoplasm] + H+ [cytoplasm] -> H+ [extracellular] + AMP [extracellular]. AMP transport in/out via proton symport (reversible), no gene assigned.
- CMP [cytoplasm] + H+ [cytoplasm] -> H+ [extracellular] + CMP [extracellular]. CMP transport in/out via proton symport (reversible), no gene assigned.
- phosphate [Golgi] -> phosphate [cytoplasm]. phosphate transport (reversible), no gene assigned.
- UDP [Golgi] -> UDP [cytoplasm]. UDP transport (reversible), no gene assigned.
- UDP [nucleus] -> UDP [cytoplasm]. UDP transport (reversible), no gene assigned.
- ADP [cytoplasm] + ATP [vacuole] -> ATP [cytoplasm] + ADP [vacuole]. ATP transport (reversible) (EC 2.7.4.6), no gene assigned.
- ADP [cytoplasm] + ATP [endoplasmic reticulum membrane] -> ATP [cytoplasm] + ADP [endoplasmic reticulum membrane]. ATP transport (reversible) (EC 2.7.4.6), no gene assigned.
- 2 ammonium + CO2 -> 2 H+ + H2O + urea in the cytoplasm. Urea amidohydrolase (reversible) (EC 3.5.1.5), no gene assigned.
- urea -> H2O + Cyanamide in the cytoplasm. urea hydro-lyase (cyanamide-forming) (EC 4.2.1.69), encoded by DDI2.
- H2O + Cyanamide -> urea in the cytoplasm. urea hydro-lyase (cyanamide-forming) (reversible) (EC 4.2.1.69), encoded by DDI2.
- 2 H+ + H2O + urea -> 2 ammonium + CO2 in the cytoplasm. Urea amidohydrolase (EC 3.5.1.5), no gene assigned.
- 2 H+ [cytoplasm] + urea [cytoplasm] -> 2 H+ [extracellular] + urea [extracellular]. urea transport (reversible), encoded by DUR3.
- 2 H+ [extracellular] + urea [extracellular] -> 2 H+ [cytoplasm] + urea [cytoplasm]. urea transport, encoded by DUR3.
- heme o + NADH + oxygen -> pmet_r_0530 in the mitochondrion. heme O monooxygenase (arm), encoded by COX15 or (ARH1 and YAH1).
- pmet_r_0530 [mitochondrion] + 1.0851e-05 prot_Q6CNS1 [cytoplasm] -> H2O [mitochondrion] + heme a [mitochondrion] + NAD [mitochondrion]. heme O monooxygenase (No1), encoded by COX15.
- heme a [mitochondrion] -> heme a [cytoplasm]. heme a transport, no gene assigned.
- heme a [cytoplasm] -> heme a [mitochondrion]. heme a transport (reversible), no gene assigned.
- 1.0851e-05 prot_Q6CVQ1 [cytoplasm] + 1.0851e-05 prot_Q6CPS8 [cytoplasm] + pmet_r_0530 [mitochondrion] -> H2O [mitochondrion] + heme a [mitochondrion] + NAD [mitochondrion]. heme O monooxygenase (No2), encoded by ARH1 and YAH1.
- iron(2+) -> pmet_r_1178 in the extracellular. iron (II) transport (arm), encoded by FET4 or FET3.
- pmet_r_1178 [extracellular] + 1.7268e-06 prot_Q6CN85 [cytoplasm] -> iron(2+) [cytoplasm]. iron (II) transport (No1), encoded by FET4.
- pmet_r_1178 [extracellular] + 1.7268e-06 prot_Q6CII3 [cytoplasm] -> iron(2+) [cytoplasm]. iron (II) transport (No2), encoded by FET3.
- H2O + agmatine -> pmet_r_4664 in the cytoplasm. Agmatine amidinohydrolase (arm), encoded by KLLA0_F04235g or GBU1_KLULA.
- pmet_r_4664 + 2.7448e-07 prot_Q6CLB8 -> putrescine + urea in the cytoplasm. Agmatine amidinohydrolase (No1), encoded by KLLA0_F04235g.
- H+ [vacuole] + putrescine [cytoplasm] -> H+ [cytoplasm] + putrescine [vacuole]. putrescine transport, encoded by TPO1.
- H+ [cytoplasm] + putrescine [vacuole] -> H+ [vacuole] + putrescine [cytoplasm]. putrescine transport (reversible), encoded by TPO1.
- H+ [extracellular] + putrescine [cytoplasm] -> H+ [cytoplasm] + putrescine [extracellular]. putrescine transport (reversible), encoded by TPO1.
- H+ [cytoplasm] + putrescine [extracellular] -> H+ [extracellular] + putrescine [cytoplasm]. putrescine transport, encoded by TPO1.
- pmet_r_4664 + 2.7448e-07 prot_Q6CIB4 -> putrescine + urea in the cytoplasm. Agmatine amidinohydrolase (No2), encoded by GBU1_KLULA.
- 4-guanidinobutanoic acid + H2O -> pmet_r_4939 in the cytoplasm. 4-Guanidinobutanoate amidinohydrolase (arm), encoded by KLLA0_F04235g or GBU1_KLULA.
- 2.7448e-07 prot_Q6CLB8 + pmet_r_4939 -> gamma-aminobutyrate + urea in the cytoplasm. 4-Guanidinobutanoate amidinohydrolase (No1), encoded by KLLA0_F04235g.
- 2.7448e-07 prot_Q6CIB4 + pmet_r_4939 -> gamma-aminobutyrate + urea in the cytoplasm. 4-Guanidinobutanoate amidinohydrolase (No2), encoded by GBU1_KLULA.
- H+ + 2 phosphate -> pmet_r_4333_REV in the cytoplasm. Polyphosphate phosphohydrolase (reversible) (arm), encoded by PPX1 or PPN1.
- 1.8057e-09 prot_Q6CWI6 + pmet_r_4333_REV -> H2O + polyphosphate in the cytoplasm. Polyphosphate phosphohydrolase (reversible) (No1), encoded by PPX1.
- H2O + polyphosphate -> pmet_r_4333 in the cytoplasm. Polyphosphate phosphohydrolase (arm), encoded by PPX1 or PPN1.
- pmet_r_4333 + 1.8057e-09 prot_Q6CWI6 -> H+ + 2 phosphate in the cytoplasm. Polyphosphate phosphohydrolase (No1), encoded by PPX1.
- pmet_r_4333 + 1.8057e-09 prot_Q6CWT7 -> H+ + 2 phosphate in the cytoplasm. Polyphosphate phosphohydrolase (No2), encoded by PPN1.
- 1.8057e-09 prot_Q6CWT7 + pmet_r_4333_REV -> H2O + polyphosphate in the cytoplasm. Polyphosphate phosphohydrolase (reversible) (No2), encoded by PPN1.
- 62.4526 prot_pool -> prot_F2Z607 in the cytoplasm. draw_prot_F2Z607, encoded by ADE2.
- 71.3399 prot_pool -> prot_F2Z614 in the cytoplasm. draw_prot_F2Z614, encoded by SDH1.
- 64.0405 prot_pool -> prot_F2Z666 in the cytoplasm. draw_prot_F2Z666, encoded by PUT2.
- 53.9339 prot_pool -> prot_F2Z6B1 in the cytoplasm. draw_prot_F2Z6B1, encoded by GND2.
- 28.9732 prot_pool -> prot_F2Z6D6 in the cytoplasm. draw_prot_F2Z6D6, encoded by SEC53.
- 45.4523 prot_pool -> prot_O13366 in the cytoplasm. draw_prot_O13366, encoded by PDA1.
- 86.794 prot_pool -> prot_O13471 in the cytoplasm. draw_prot_O13471, encoded by HIS2.
- 24.8151 prot_pool -> prot_O13474 in the cytoplasm. draw_prot_O13474, encoded by URA10.
- 37.625 prot_pool -> prot_O13476 in the cytoplasm. draw_prot_O13476, encoded by LIP2.
- 46.6409 prot_pool -> prot_O14433 in the cytoplasm. draw_prot_O14433, encoded by ARG8.
- 60.4287 prot_pool -> prot_O43112 in the cytoplasm. draw_prot_O43112, encoded by PCK1.
- 69.9821 prot_pool -> prot_O59863 in the cytoplasm. draw_prot_O59863, encoded by PLB2.
- 78.4193 prot_pool -> prot_O60011 in the cytoplasm. draw_prot_O60011, encoded by ACS1.
- 39.1574 prot_pool -> prot_O94229 in the cytoplasm. draw_prot_O94229, encoded by IDH1.
- 39.5788 prot_pool -> prot_O94230 in the cytoplasm. draw_prot_O94230, encoded by IDH2.
- 117.617 prot_pool -> prot_P00723 in the cytoplasm. draw_prot_P00723, encoded by BGAL_KLULA.
- 42.7338 prot_pool -> prot_P09580 in the cytoplasm. draw_prot_P09580, encoded by GAL7.
- 55.8047 prot_pool -> prot_P09608 in the cytoplasm. draw_prot_P09608, encoded by GAL1.
- 76.3582 prot_pool -> prot_P09609 in the cytoplasm. draw_prot_P09609, encoded by GAL10.
- 61.5675 prot_pool -> prot_P12341 in the cytoplasm. draw_prot_P12341, encoded by PGI1.
- 32.1649 prot_pool -> prot_P13998 in the cytoplasm. draw_prot_P13998, encoded by IPP1.
- 44.5134 prot_pool -> prot_P14828 in the cytoplasm. draw_prot_P14828, encoded by PGK1.
- 38.629 prot_pool -> prot_P23390 in the cytoplasm. draw_prot_P23390, encoded by LEU3.
- 12.238 prot_pool -> prot_P32556 in the cytoplasm. draw_prot_P32556, encoded by CYC7.
- 53.6097 prot_pool -> prot_P33284 in the cytoplasm. draw_prot_P33284, encoded by HXK2.
- 74.2111 prot_pool -> prot_P33294 in the cytoplasm. draw_prot_P33294, encoded by SIR2.
- 36.4761 prot_pool -> prot_P34214 in the cytoplasm. draw_prot_P34214, encoded by TAL1.
- 62.936 prot_pool -> prot_P48241 in the cytoplasm. draw_prot_P48241, encoded by LCB2.
- 56.5737 prot_pool -> prot_P48828 in the cytoplasm. draw_prot_P48828, encoded by ZWF1.
- 36.9908 prot_pool -> prot_P49348 in the cytoplasm. draw_prot_P49348, encoded by APA2.
- 40.1563 prot_pool -> prot_P49349 in the cytoplasm. draw_prot_P49349, encoded by ERG20.
- 86.919 prot_pool -> prot_P49381 in the cytoplasm. draw_prot_P49381, encoded by NTH2.
- 37.0979 prot_pool -> prot_P49383 in the cytoplasm. draw_prot_P49383, encoded by ADH3.
- 62.1383 prot_pool -> prot_P78698 in the cytoplasm. draw_prot_P78698, encoded by HEM1.
- 102.476 prot_pool -> prot_Q03216 in the cytoplasm. draw_prot_Q03216, encoded by PFK1.
- 38.8985 prot_pool -> prot_Q05079 in the cytoplasm. draw_prot_Q05079, encoded by FBP1.
- 55.3556 prot_pool -> prot_Q07158 in the cytoplasm. draw_prot_Q07158, encoded by TPS1.
- 49.8107 prot_pool -> prot_Q12628 in the cytoplasm. draw_prot_Q12628, encoded by EXG1.
- 61.6574 prot_pool -> prot_Q12629 in the cytoplasm. draw_prot_Q12629, encoded by THI3.
- 73.7022 prot_pool -> prot_Q12630 in the cytoplasm. draw_prot_Q12630, encoded by TKL2.
- 45.5492 prot_pool -> prot_Q6CIB4 in the cytoplasm. draw_prot_Q6CIB4, encoded by GBU1_KLULA.
- 31.22 prot_pool -> prot_Q6CID0 in the cytoplasm. draw_prot_Q6CID0, encoded by CBR1.
- pmet_r_4196 [endoplasmic reticulum] + 2.5253e-07 prot_Q6CID0 [cytoplasm] -> H+ [endoplasmic reticulum] + NAD [endoplasmic reticulum] + 2 Ferrocytochrome b5 [endoplasmic reticulum]. NADH:ferricytochrome-b5 oxidoreductase (No1), encoded by CBR1.
- H+ + NAD + 2 Ferrocytochrome b5 -> pmet_r_4196_REV in the endoplasmic reticulum. NADH:ferricytochrome-b5 oxidoreductase (reversible) (arm), encoded by CBR1 or KLLA0_C16918g.
- 9.2593e-07 prot_Q6CID0 [cytoplasm] + pmet_r_4196_REV [endoplasmic reticulum] -> NADH [endoplasmic reticulum] + 2 Ferricytochrome b5 [endoplasmic reticulum]. NADH:ferricytochrome-b5 oxidoreductase (reversible) (No1), encoded by CBR1.
- NADH + 2 Ferricytochrome b5 -> pmet_r_4196 in the endoplasmic reticulum. NADH:ferricytochrome-b5 oxidoreductase (arm), encoded by CBR1 or KLLA0_C16918g.
- pmet_r_4196 [endoplasmic reticulum] + 2.5253e-07 prot_Q6CSY2 [cytoplasm] -> H+ [endoplasmic reticulum] + NAD [endoplasmic reticulum] + 2 Ferrocytochrome b5 [endoplasmic reticulum]. NADH:ferricytochrome-b5 oxidoreductase (No2), encoded by KLLA0_C16918g.
- 9.2593e-07 prot_Q6CSY2 [cytoplasm] + pmet_r_4196_REV [endoplasmic reticulum] -> NADH [endoplasmic reticulum] + 2 Ferricytochrome b5 [endoplasmic reticulum]. NADH:ferricytochrome-b5 oxidoreductase (reversible) (No2), encoded by KLLA0_C16918g.
- 2.5253e-07 prot_Q6CID0 [cytoplasm] + pmet_r_4197 [mitochondrion] -> H+ [mitochondrion] + NAD [mitochondrion] + 2 Ferrocytochrome b5 [mitochondrion]. NADH-cytochrome b5 reductase 1 (EC 1.6.2.2) (Microsomal cytochrome b reductase) (P35) (No1), encoded by CBR1.
- H+ + NAD + 2 Ferrocytochrome b5 -> pmet_r_4197_REV in the mitochondrion. NADH-cytochrome b5 reductase 1 (EC 1.6.2.2) (Microsomal cytochrome b reductase) (P35) (reversible) (arm), encoded by CBR1 or MCR1 or KLLA0_C16918g.
- 9.2593e-07 prot_Q6CID0 [cytoplasm] + pmet_r_4197_REV [mitochondrion] -> NADH [mitochondrion] + 2 Ferricytochrome b5 [mitochondrion]. NADH-cytochrome b5 reductase 1 (EC 1.6.2.2) (Microsomal cytochrome b reductase) (P35) (reversible) (No1), encoded by CBR1.
- NADH + 2 Ferricytochrome b5 -> pmet_r_4197 in the mitochondrion. NADH-cytochrome b5 reductase 1 (EC 1.6.2.2) (Microsomal cytochrome b reductase) (P35) (arm), encoded by CBR1 or MCR1 or KLLA0_C16918g.
- pmet_r_4197 [mitochondrion] + 2.5253e-07 prot_Q6CS27 [cytoplasm] -> H+ [mitochondrion] + NAD [mitochondrion] + 2 Ferrocytochrome b5 [mitochondrion]. NADH-cytochrome b5 reductase 1 (EC 1.6.2.2) (Microsomal cytochrome b reductase) (P35) (No2), encoded by MCR1.
- 2.5253e-07 prot_Q6CSY2 [cytoplasm] + pmet_r_4197 [mitochondrion] -> H+ [mitochondrion] + NAD [mitochondrion] + 2 Ferrocytochrome b5 [mitochondrion]. NADH-cytochrome b5 reductase 1 (EC 1.6.2.2) (Microsomal cytochrome b reductase) (P35) (No3), encoded by KLLA0_C16918g.
- 9.2593e-07 prot_Q6CS27 [cytoplasm] + pmet_r_4197_REV [mitochondrion] -> NADH [mitochondrion] + 2 Ferricytochrome b5 [mitochondrion]. NADH-cytochrome b5 reductase 1 (EC 1.6.2.2) (Microsomal cytochrome b reductase) (P35) (reversible) (No2), encoded by MCR1.
- 9.2593e-07 prot_Q6CSY2 [cytoplasm] + pmet_r_4197_REV [mitochondrion] -> NADH [mitochondrion] + 2 Ferricytochrome b5 [mitochondrion]. NADH-cytochrome b5 reductase 1 (EC 1.6.2.2) (Microsomal cytochrome b reductase) (P35) (reversible) (No3), encoded by KLLA0_C16918g.
- 57.5953 prot_pool -> prot_Q6CID1 in the cytoplasm. draw_prot_Q6CID1, encoded by HOM3.
- 32.3151 prot_pool -> prot_Q6CID6 in the cytoplasm. draw_prot_Q6CID6, encoded by HIS1.
- 71.47 prot_pool -> prot_Q6CII3 in the cytoplasm. draw_prot_Q6CII3, encoded by FET3.
- 47.4835 prot_pool -> prot_Q6CII9 in the cytoplasm. draw_prot_Q6CII9, encoded by ARG7.
- 35.9738 prot_pool -> prot_Q6CIK3 in the cytoplasm. draw_prot_Q6CIK3, encoded by MDH1.
- 30.335 prot_pool -> prot_Q6CIK6 in the cytoplasm. draw_prot_Q6CIK6, encoded by CYT2.
- pmet_r_4152 [mitochondrion] + 4.1459e-08 prot_Q6CIK6 [cytoplasm] -> ferroheme b [mitochondrion] + Apocytochrome c [mitochondrion]. Cytochrome c apocytochrome-c-lyase (No2), encoded by CYT2.
- ferroheme b + Apocytochrome c -> pmet_r_4152_REV in the mitochondrion. Cytochrome c apocytochrome-c-lyase (reversible) (arm), encoded by CYC3 or CYT2.
- 4.1459e-08 prot_Q6CTF4 [cytoplasm] + pmet_r_4152_REV [mitochondrion] -> Cytochrome c [mitochondrion]. Cytochrome c apocytochrome-c-lyase (reversible) (No1), encoded by CYC3.
- Cytochrome c -> pmet_r_4152 in the mitochondrion. Cytochrome c apocytochrome-c-lyase (arm), encoded by CYC3 or CYT2.
- pmet_r_4152 [mitochondrion] + 4.1459e-08 prot_Q6CTF4 [cytoplasm] -> ferroheme b [mitochondrion] + Apocytochrome c [mitochondrion]. Cytochrome c apocytochrome-c-lyase (No1), encoded by CYC3.
- 4.1459e-08 prot_Q6CIK6 [cytoplasm] + pmet_r_4152_REV [mitochondrion] -> Cytochrome c [mitochondrion]. Cytochrome c apocytochrome-c-lyase (reversible) (No2), encoded by CYT2.
- 55.8482 prot_pool -> prot_Q6CIL7 in the cytoplasm. draw_prot_Q6CIL7, encoded by KLLA0_F25652g.
- 44.9205 prot_pool -> prot_Q6CIQ1 in the cytoplasm. draw_prot_Q6CIQ1, encoded by CPA1.
- 49.984 prot_pool -> prot_Q6CIR2 in the cytoplasm. draw_prot_Q6CIR2, encoded by CDS1.
- 42.2556 prot_pool -> prot_Q6CIR6 in the cytoplasm. draw_prot_Q6CIR6, encoded by ETR1.
- 107.614 prot_pool -> prot_Q6CIT3 in the cytoplasm. draw_prot_Q6CIT3, encoded by SET1.
- 62.6381 prot_pool -> prot_Q6CIU4 in the cytoplasm. draw_prot_Q6CIU4, encoded by MLS1.
- 80.2813 prot_pool -> prot_Q6CIX8 in the cytoplasm. draw_prot_Q6CIX8, encoded by KLLA0_F23133g.
- 33.909 prot_pool -> prot_Q6CIZ1 in the cytoplasm. draw_prot_Q6CIZ1, encoded by DPH5.
- 186.221 prot_pool -> prot_Q6CJ54 in the cytoplasm. draw_prot_Q6CJ54, encoded by SPO14.
- 28.3155 prot_pool -> prot_Q6CJ61 in the cytoplasm. draw_prot_Q6CJ61, encoded by RIB7.
- 52.574 prot_pool -> prot_Q6CJ86 in the cytoplasm. draw_prot_Q6CJ86, encoded by UGA1.
- 20.5818 prot_pool -> prot_Q6CJ99 in the cytoplasm. draw_prot_Q6CJ99, encoded by DDP1.
- pmet_r_0073 + 7.3099e-06 prot_Q6CJ99 -> 2 H+ + myo-inositol hexakisphosphate + phosphate in the cytoplasm. 4PP-IP5 depyrophosphorylation to IP6 (No2), encoded by DDP1.
- myo-inositol hexakisphosphate [cytoplasm] -> myo-inositol hexakisphosphate [nucleus]. inositol hexakisphosphate transport, no gene assigned.
- myo-inositol hexakisphosphate [nucleus] -> myo-inositol hexakisphosphate [cytoplasm]. inositol hexakisphosphate transport (reversible), no gene assigned.
- myo-inositol hexakisphosphate [cytoplasm] -> myo-inositol hexakisphosphate [extracellular]. myo-inositol phosphate transport via diffusion (extracellular to periplasm) (reversible), no gene assigned.
- myo-inositol hexakisphosphate [extracellular] -> myo-inositol hexakisphosphate [cytoplasm]. myo-inositol phosphate transport via diffusion (extracellular to periplasm), no gene assigned.
- 2 H+ + myo-inositol hexakisphosphate + phosphate -> pmet_r_0073_REV in the cytoplasm. 4PP-IP5 depyrophosphorylation to IP6 (reversible) (arm), encoded by VIP1 or DDP1.
- 7.3099e-06 prot_Q6CWN2 + pmet_r_0073_REV -> 4-diphospho-1D-myo-inositol pentakisphosphate + H2O in the cytoplasm. 4PP-IP5 depyrophosphorylation to IP6 (reversible) (No1), encoded by VIP1.
- 4-diphospho-1D-myo-inositol pentakisphosphate + H2O -> pmet_r_0073 in the cytoplasm. 4PP-IP5 depyrophosphorylation to IP6 (arm), encoded by VIP1 or DDP1.
- pmet_r_0073 + 7.3099e-06 prot_Q6CWN2 -> 2 H+ + myo-inositol hexakisphosphate + phosphate in the cytoplasm. 4PP-IP5 depyrophosphorylation to IP6 (No1), encoded by VIP1.
- 2 H+ + myo-inositol hexakisphosphate + phosphate -> pmet_r_0092_REV in the cytoplasm. 6PP-IP5 depyrophosphorylation to IP6 (reversible) (arm), encoded by VIP1 or DDP1.
- 7.3099e-06 prot_Q6CWN2 + pmet_r_0092_REV -> 6-diphospho-1D-myo-inositol pentakisphosphate + H2O in the cytoplasm. 6PP-IP5 depyrophosphorylation to IP6 (reversible) (No1), encoded by VIP1.
- 6-diphospho-1D-myo-inositol pentakisphosphate + H2O -> pmet_r_0092 in the cytoplasm. 6PP-IP5 depyrophosphorylation to IP6 (arm), encoded by VIP1 or DDP1.
- 7.3099e-06 prot_Q6CWN2 + pmet_r_0092 -> 2 H+ + myo-inositol hexakisphosphate + phosphate in the cytoplasm. 6PP-IP5 depyrophosphorylation to IP6 (No1), encoded by VIP1.
- 7.3099e-06 prot_Q6CJ99 + pmet_r_0092 -> 2 H+ + myo-inositol hexakisphosphate + phosphate in the cytoplasm. 6PP-IP5 depyrophosphorylation to IP6 (No2), encoded by DDP1.
- 7.3099e-06 prot_Q6CJ99 + pmet_r_0092_REV -> 6-diphospho-1D-myo-inositol pentakisphosphate + H2O in the cytoplasm. 6PP-IP5 depyrophosphorylation to IP6 (reversible) (No2), encoded by DDP1.
- 7.3099e-06 prot_Q6CJ99 + pmet_r_0073_REV -> 4-diphospho-1D-myo-inositol pentakisphosphate + H2O in the cytoplasm. 4PP-IP5 depyrophosphorylation to IP6 (reversible) (No2), encoded by DDP1.
- 72.2726 prot_pool -> prot_Q6CJA4 in the cytoplasm. draw_prot_Q6CJA4, encoded by ALE1.
- 44.3501 prot_pool -> prot_Q6CJA5 in the cytoplasm. draw_prot_Q6CJA5, encoded by HEM15.
- 18.4266 prot_pool -> prot_Q6CJB0 in the cytoplasm. draw_prot_Q6CJB0, encoded by AHP1.
- 173.787 prot_pool -> prot_Q6CJC4 in the cytoplasm. draw_prot_Q6CJC4, encoded by ARO1.
- 26.6684 prot_pool -> prot_Q6CJG3 in the cytoplasm. draw_prot_Q6CJG3, encoded by ALG14.
- 27.0663 prot_pool -> prot_Q6CJG5 in the cytoplasm. draw_prot_Q6CJG5, encoded by TPI1.
- 40.9493 prot_pool -> prot_Q6CJG9 in the cytoplasm. draw_prot_Q6CJG9, encoded by ARO3.
- 56.0544 prot_pool -> prot_Q6CJH2 in the cytoplasm. draw_prot_Q6CJH2, encoded by EHD3.
- H2O [mitochondrion] + 3-hydroxy-2-methylpropanoyl-CoA [mitochondrion] + 1.0443e-06 prot_Q6CJH2 [cytoplasm] -> CoA [mitochondrion] + H+ [mitochondrion] + 3-hydroxy-2-methylpropanoate [mitochondrion]. 3-Hydroxy-2-methylpropanoyl-CoA hydrolase (No1), encoded by EHD3.
- CoA [mitochondrion] + H+ [mitochondrion] + 3-hydroxy-2-methylpropanoate [mitochondrion] + 1.0443e-06 prot_Q6CJH2 [cytoplasm] -> H2O [mitochondrion] + 3-hydroxy-2-methylpropanoyl-CoA [mitochondrion]. 3-Hydroxy-2-methylpropanoyl-CoA hydrolase (reversible) (No1), encoded by EHD3.
- (3S)-hydroxybutanoyl-CoA + 1.0443e-06 prot_Q6CJH2 -> H2O + (2E)-2-methylpropenoyl-CoA in the cytoplasm. (S)-3-Hydroxyisobutyryl-CoA hydro-lyase (No1), encoded by EHD3.